Organism: Ensifer oleiphilus. Proteins placed by automatic annotation (unreviewed entries).

Sub-pathway: GMP from guanine
Step 1 of 1: hypoxanthine phosphoribosyltransferase (EC 2.4.2.8); xanthine phosphoribosyltransferase (EC 2.4.2.22). Genes: gpt (HT585_21140, A0A7Y6Q990)
  GMP + diphosphate = guanine + 5-phospho-alpha-D-ribose 1-diphosphate [RHEA:25424]
  IMP + diphosphate = hypoxanthine + 5-phospho-alpha-D-ribose 1-diphosphate [RHEA:17973]
  XMP + diphosphate = xanthine + 5-phospho-alpha-D-ribose 1-diphosphate [RHEA:10800]

Pathway: GMP biosynthesis via salvage pathway (purine metabolism) in Ensifer oleiphilus.
